A KEGG organism pathway
Organism: Vitis riparia (riverbank grape) (Eukaryotes > Plants > Eudicots > Grape family)
Derived from the reference map by orthology, which does not show that the pathway is active here.

[Reaction sequence 1 (genes listed for only part of it)]
1. (S)-2,3-Epoxysqualene <=> Cycloartenol (R03200, EC 5.4.99.8). Catalysed by cycloartenol synthase: 117922243, 117922565, 117922566, 117922677, 117925320.
2. Cycloartenol => 24-Methylidenecycloartanol. Cycloartenol + S-Adenosyl-L-methionine <=> 24-Methylidenecycloartanol + S-Adenosyl-L-homocysteine (R07481, EC 2.1.1.41). Catalysed by sterol 24-C-methyltransferase: 117919779, 117928779, 117928780.
3. 24-Methylidenecycloartanol => 3beta-Hydroxy-4beta,14alpha-dimethyl-9beta,19-cyclo-5alpha-ergost-24(24(1))-en-4alpha-carboxylate. 24-Methylidenecycloartanol + 6 Ferrocytochrome b5 + 3 Oxygen + 6 H+ <=> 3beta-Hydroxy-4beta,14alpha-dimethyl-9beta,19-cyclo-5alpha-ergost-24(24(1))-en-4alpha-carboxylate + 6 Ferricytochrome b5 + 4 H2O (R12377, EC 1.14.18.10). Catalysed by plant 4,4-dimethylsterol C-4alpha-methyl-monooxygenase: 117905901.
4. 3beta-Hydroxy-4beta,14alpha-dimethyl-9beta,19-cyclo-5alpha-ergost-24(24(1))-en-4alpha-carboxylate => Cycloeucalenone. 3beta-Hydroxy-4beta,14alpha-dimethyl-9beta,19-cyclo-5alpha-ergost-24(24(1))-en-4alpha-carboxylate + NAD+ <=> Cycloeucalenone + NADH + CO2 + H+ (R12371, EC 1.1.1.418). Catalysed by plant 3beta-hydroxysteroid-4alpha-carboxylate 3-dehydrogenase: 117913150, 117915011.
5. Cycloeucalenone => Cycloeucalenol. Reaction R12399. No gene is listed for this step.
6. Cycloeucalenol <=> Obtusifoliol (R03775, EC 5.5.1.9). Catalysed by cycloeucalenol cycloisomerase: 117905013.
7. Obtusifoliol => 4alpha-Methyl-5alpha-ergosta-8,14,24(28)-trien-3beta-ol. Obtusifoliol + 3 [Reduced NADPH---hemoprotein reductase] + 3 Oxygen <=> 4alpha-Methyl-5alpha-ergosta-8,14,24(28)-trien-3beta-ol + Formate + 3 [Oxidized NADPH---hemoprotein reductase] + 4 H2O (R05731, EC 1.14.14.154). Catalysed by sterol 14alpha-demethylase: 117919333, 117928729.
8. 4alpha-Methyl-5alpha-ergosta-8,14,24(28)-trien-3beta-ol => 4alpha-Methylfecosterol. 4alpha-Methyl-5alpha-ergosta-8,14,24(28)-trien-3beta-ol + NADPH + H+ <=> 4alpha-Methylfecosterol + NADP+ (R07483, EC 1.3.1.70). Catalysed by Delta14-sterol reductase: 117920881.
9. 4alpha-Methylfecosterol <=> 24-Methylenelophenol (R07484, EC 5.3.3.5). Catalysed by cholestenol Delta-isomerase: 117915799.
10. 24-Methylenelophenol => 24-Ethylidenelophenol. S-Adenosyl-L-methionine + 24-Methylenelophenol <=> S-Adenosyl-L-homocysteine + 24-Ethylidenelophenol (R05776, EC 2.1.1.143). Catalysed by 24-methylenesterol C-methyltransferase: 117907544, 117909083.
11. 24-Ethylidenelophenol => 4alpha-Carboxy-stigmasta-7,24(24(1))-dien-3beta-ol. 24-Ethylidenelophenol + 6 Ferrocytochrome b5 + 3 Oxygen + 6 H+ <=> 4alpha-Carboxy-stigmasta-7,24(24(1))-dien-3beta-ol + 6 Ferricytochrome b5 + 4 H2O (R12379, EC 1.14.18.11). Catalysed by plant 4alpha-monomethylsterol monooxygenase: 117916804, 117927889, 117932035.
12. 4alpha-Carboxy-stigmasta-7,24(24(1))-dien-3beta-ol => Avenastenone. 4alpha-Carboxy-stigmasta-7,24(24(1))-dien-3beta-ol + NAD+ <=> Avenastenone + NADH + CO2 + H+ (R12376, EC 1.1.1.418). Catalysed by plant 3beta-hydroxysteroid-4alpha-carboxylate 3-dehydrogenase: 117913150, 117915011.
13. Avenastenone => Delta7-Avenasterol. Reaction R12401. No gene is listed for this step.
14. Delta7-Avenasterol => 5-Dehydroavenasterol. Delta7-Avenasterol + 2 Ferrocytochrome b5 + Oxygen + 2 H+ <=> 5-Dehydroavenasterol + 2 Ferricytochrome b5 + 2 H2O (R07486, EC 1.14.19.20). Catalysed by Delta7-sterol 5-desaturase: 117912663, 117917505, 117917539, 117930782.
15. 5-Dehydroavenasterol => Isofucosterol. Reaction R07487. No gene is listed for this step.
16. Isofucosterol => beta-Sitosterol. Isofucosterol + NADPH + H+ <=> beta-Sitosterol + NADP+ (R07488, EC 1.3.1.-). Catalysed by Delta24-sterol reductase: 117917730.
17. From the product of step 9: 24-Methylenelophenol => 3beta-Hydroxyergosta-7,24(24(1))-dien-4alpha-carboxylate. 24-Methylenelophenol + 6 Ferrocytochrome b5 + 3 Oxygen + 6 H+ <=> 3beta-Hydroxyergosta-7,24(24(1))-dien-4alpha-carboxylate + 6 Ferricytochrome b5 + 4 H2O (R12378, EC 1.14.18.11). Catalysed by plant 4alpha-monomethylsterol monooxygenase: 117916804, 117927889, 117932035.
18. 3beta-Hydroxyergosta-7,24(24(1))-dien-4alpha-carboxylate => Episterone. 3beta-Hydroxyergosta-7,24(24(1))-dien-4alpha-carboxylate + NAD+ <=> Episterone + NADH + CO2 + H+ (R12375, EC 1.1.1.418). Catalysed by plant 3beta-hydroxysteroid-4alpha-carboxylate 3-dehydrogenase: 117913150, 117915011.
19. Episterone => Episterol. Reaction R12400. No gene is listed for this step.
20. Episterol => 5-Dehydroepisterol. Episterol + 2 Ferrocytochrome b5 + Oxygen + 2 H+ <=> 5-Dehydroepisterol + 2 Ferricytochrome b5 + 2 H2O (R07491, EC 1.14.19.20). Catalysed by Delta7-sterol 5-desaturase: 117912663, 117917505, 117917539, 117930782.
21. 5-Dehydroepisterol => 24-Methylenecholesterol. Reaction R07492. No gene is listed for this step.
22. 24-Methylenecholesterol => Campesterol. 24-Methylenecholesterol + NADPH + H+ <=> Campesterol + NADP+ (R07493, EC 1.3.1.-). Catalysed by Delta24-sterol reductase: 117917730.

[Reaction sequence 2 (genes listed for only part of it)]
1. trans,trans-Farnesyl diphosphate => Presqualene diphosphate. 2 trans,trans-Farnesyl diphosphate <=> Diphosphate + Presqualene diphosphate (R00702, EC 2.5.1.21). Catalysed by farnesyl-diphosphate farnesyltransferase: 117911338.
2. Presqualene diphosphate => Squalene. Presqualene diphosphate + NADPH + H+ <=> Diphosphate + Squalene + NADP+ (R02872, EC 2.5.1.21). Catalysed by farnesyl-diphosphate farnesyltransferase: 117911338.
3. Squalene => (S)-2,3-Epoxysqualene. Squalene + Oxygen + [Reduced NADPH---hemoprotein reductase] <=> (S)-2,3-Epoxysqualene + [Oxidized NADPH---hemoprotein reductase] + H2O (R02874, EC 1.14.14.17). Catalysed by squalene monooxygenase: 117907890, 117911199, 117911200, 117917303.
4. (S)-2,3-Epoxysqualene => Lanosterol. Reaction R03199. No gene is listed for this step.
5. Lanosterol => 4,4-Dimethyl-5alpha-cholesta-8,14,24-trien-3beta-ol. Lanosterol + 3 [Reduced NADPH---hemoprotein reductase] + 3 Oxygen <=> 4,4-Dimethyl-5alpha-cholesta-8,14,24-trien-3beta-ol + Formate + 3 [Oxidized NADPH---hemoprotein reductase] + 4 H2O (R05640, EC 1.14.14.154). Catalysed by sterol 14alpha-demethylase: 117919333, 117928729.
6. 4,4-Dimethyl-5alpha-cholesta-8,14,24-trien-3beta-ol => 14-Demethyllanosterol. 14-Demethyllanosterol + NADP+ <=> 4,4-Dimethyl-5alpha-cholesta-8,14,24-trien-3beta-ol + NADPH + H+ (R05639, EC 1.3.1.70). Catalysed by Delta14-sterol reductase: 117920881.
7. 14-Demethyllanosterol => 4alpha-Methylzymosterol-4-carboxylate. Reaction R07509. No gene is listed for this step.
8. 4alpha-Methylzymosterol-4-carboxylate => 3-Keto-4-methylzymosterol. Reaction R07494. No gene is listed for this step.
9. 3-Keto-4-methylzymosterol => 4alpha-Methylzymosterol. Reaction R07495. No gene is listed for this step.
10. 4alpha-Methylzymosterol => 4alpha-Carboxy-5alpha-cholesta-8,24-dien-3beta-ol. Reaction R12403. No gene is listed for this step.
11. 4alpha-Carboxy-5alpha-cholesta-8,24-dien-3beta-ol => Zymosterone. Reaction R12404. No gene is listed for this step.
12. Zymosterone => Zymosterol. Reaction R12405. No gene is listed for this step.
13. Zymosterol <=> 5alpha-Cholest-8-en-3beta-ol. Zymosterol + NADPH + H+ <=> 5alpha-Cholest-8-en-3beta-ol + NADP+ (R07498, EC 1.3.1.72). Catalysed by Delta24-sterol reductase: 117917730.
14. 5alpha-Cholest-8-en-3beta-ol => Lathosterol. Lathosterol <=> 5alpha-Cholest-8-en-3beta-ol (R03353, EC 5.3.3.5). Catalysed by cholestenol Delta-isomerase: 117915799.
15. Lathosterol => 7-Dehydrocholesterol. Lathosterol + 2 Ferrocytochrome b5 + Oxygen + 2 H+ <=> 7-Dehydrocholesterol + 2 Ferricytochrome b5 + 2 H2O (R07215, EC 1.14.19.20). Catalysed by Delta7-sterol 5-desaturase: 117912663, 117917505, 117917539, 117930782.
16. 7-Dehydrocholesterol => Cholesterol. Reaction R01451 or R01456. No gene is listed for this step.

[Further reactions]
- Zymosterol => Fecosterol. S-Adenosyl-L-methionine + Zymosterol <=> S-Adenosyl-L-homocysteine + Fecosterol (R04427, EC 2.1.1.41). Catalysed by sterol 24-C-methyltransferase: 117919779, 117928779, 117928780.
- beta-Sitosterol => Stigmasterol. beta-Sitosterol + NADPH + H+ + Oxygen <=> Stigmasterol + NADP+ + 2 H2O (R07489, EC 1.14.19.41). Catalysed by sterol 22-desaturase: 117922864.
- Episterol => 5,7,24(28)-Ergostatrienol. Episterol + 2 Ferrocytochrome b5 + Oxygen + 2 H+ <=> 5,7,24(28)-Ergostatrienol + 2 Ferricytochrome b5 + 2 H2O (R07505). Catalysed by Delta7-sterol 5-desaturase: 117912663, 117917505, 117917539, 117930782.
- 24-Methylenecholesterol => 24-epi-Campesterol. 24-Methylenecholesterol + NADPH + H+ <=> 24-epi-Campesterol + NADP+ (R11096, EC 1.3.1.-). Catalysed by Delta24-sterol reductase: 117917730.
- 24-epi-Campesterol => Brassicasterol. 24-epi-Campesterol + NADPH + H+ + Oxygen <=> Brassicasterol + NADP+ + 2 H2O (R11097, EC 1.14.19.41). Catalysed by sterol 22-desaturase: 117922864.
- Lanosterol <=> 24,25-Dihydrolanosterol. Lanosterol + NADPH + H+ <=> 24,25-Dihydrolanosterol + NADP+ (R03689, EC 1.3.1.72). Catalysed by Delta24-sterol reductase: 117917730.
- Lanosterol => 4,4-Dimethyl-5alpha-cholesta-8,14,24-trien-3beta-ol. Lanosterol + 6 Reduced ferredoxin + 6 H+ + 3 Oxygen <=> 4,4-Dimethyl-5alpha-cholesta-8,14,24-trien-3beta-ol + Formate + 6 Oxidized ferredoxin + 4 H2O (R12323, EC 1.14.15.36). Catalysed by sterol 14alpha-demethylase: 117919333, 117928729.
- 14-Demethyllanosterol <=> 4,4-Dimethyl-5alpha-cholesta-8-en-3beta-ol. 14-Demethyllanosterol + NADPH + H+ <=> 4,4-Dimethyl-5alpha-cholesta-8-en-3beta-ol + NADP+ (R07499, EC 1.3.1.72). Catalysed by Delta24-sterol reductase: 117917730.
- Zymosterol <=> 5alpha-Cholesta-7,24-dien-3beta-ol (R04804, EC 5.3.3.5). Catalysed by cholestenol Delta-isomerase: 117915799.
- 7-Dehydrodesmosterol <=> 7-Dehydrocholesterol. 7-Dehydrodesmosterol + NADPH + H+ <=> 7-Dehydrocholesterol + NADP+ (R07507, EC 1.3.1.72). Catalysed by Delta24-sterol reductase: 117917730.
- Lathosterol <=> 5alpha-Cholesta-7,24-dien-3beta-ol. Lathosterol + NADP+ <=> 5alpha-Cholesta-7,24-dien-3beta-ol + NADPH + H+ (R05703, EC 1.3.1.72). Catalysed by Delta24-sterol reductase: 117917730.
- Cholesterol <=> Desmosterol. Cholesterol + NADP+ <=> Desmosterol + H+ + NADPH (R01457, EC 1.3.1.72). Catalysed by Delta24-sterol reductase: 117917730.
- Cholesterol ester => Cholesterol. Cholesterol ester + H2O <=> Cholesterol + Fatty acid (R01462, EC 3.1.1.13). Catalysed by lysosomal acid lipase/cholesteryl ester hydrolase: 117911347, 117927305, 117929694; TAG lipase / steryl ester hydrolase / phospholipase A2 / LPA acyltransferase: 117920342.

The pathway described above: Steroid biosynthesis - Vitis riparia (riverbank grape)
KEGG pathway vri00100
Class: Metabolism > Lipid metabolism
